Organism: Vanilla planifolia
Source: MapMan bin assignment (PLAZA 5.0)

Genes assigned to this bin (1):
- HPP92_007990

MapMan bin: Amino acid metabolism > biosynthesis > aspartate family > asparagine > omega-amidase
Identifier: 4.1.2.1.4
Parent bin: Amino acid metabolism > biosynthesis > aspartate family > asparagine
